A KEGG organism pathway
Organism: Chlorobaculum parvum (Prokaryotes > Bacteria > Chlorobiota > Chlorobaculum)
Genes are placed on KEGG's reference pathway by orthology. The organism may not use every step.

## Reaction sequence 1
1) GTP => Formamidopyrimidine nucleoside triphosphate. GTP + H2O <=> Formamidopyrimidine nucleoside triphosphate (R00428, EC 3.5.4.16). Catalysed by GTP cyclohydrolase IA: Cpar_1293.
2) Formamidopyrimidine nucleoside triphosphate => 2,5-Diaminopyrimidine nucleoside triphosphate. Formamidopyrimidine nucleoside triphosphate + H2O <=> 2,5-Diaminopyrimidine nucleoside triphosphate + Formate (R05046, EC 3.5.4.16). Catalysed by GTP cyclohydrolase IA: Cpar_1293.
3) 2,5-Diaminopyrimidine nucleoside triphosphate <=> 2,5-Diamino-6-(5'-triphosphoryl-3',4'-trihydroxy-2'-oxopentyl)-amino-4-oxopyrimidine (R05048, EC 3.5.4.16). Catalysed by GTP cyclohydrolase IA: Cpar_1293.
4) 2,5-Diamino-6-(5'-triphosphoryl-3',4'-trihydroxy-2'-oxopentyl)-amino-4-oxopyrimidine => 7,8-Dihydroneopterin 3'-triphosphate. 7,8-Dihydroneopterin 3'-triphosphate + H2O <=> 2,5-Diamino-6-(5'-triphosphoryl-3',4'-trihydroxy-2'-oxopentyl)-amino-4-oxopyrimidine (R04639, EC 3.5.4.16). Catalysed by GTP cyclohydrolase IA: Cpar_1293.
5) 7,8-Dihydroneopterin 3'-triphosphate => 6-Carboxy-5,6,7,8-tetrahydropterin. 7,8-Dihydroneopterin 3'-triphosphate + H2O <=> 6-Carboxy-5,6,7,8-tetrahydropterin + Acetaldehyde + Triphosphate (R09959, EC 4.1.2.50). Catalysed by 6-pyruvoyltetrahydropterin/6-carboxytetrahydropterin synthase: Cpar_1357, Cpar_1292.
6) 6-Carboxy-5,6,7,8-tetrahydropterin => 7-Carboxy-7-carbaguanine. 6-Carboxy-5,6,7,8-tetrahydropterin <=> 7-Carboxy-7-carbaguanine + Ammonia (R10002, EC 4.3.99.3). Catalysed by 7-carboxy-7-deazaguanine synthase: Cpar_1718.
7) 7-Carboxy-7-carbaguanine => 7-Cyano-7-carbaguanine. 2 ATP + Ammonia + 7-Carboxy-7-carbaguanine <=> 2 AMP + 2 Diphosphate + 7-Cyano-7-carbaguanine (R09978, EC 6.3.4.20). Catalysed by 7-cyano-7-deazaguanine synthase: Cpar_1364.
8) 7-Cyano-7-carbaguanine => 7-Aminomethyl-7-carbaguanine. 7-Aminomethyl-7-carbaguanine + 2 NADP+ <=> 7-Cyano-7-carbaguanine + 2 NADPH + 2 H+ (R07605, EC 1.7.1.13). Catalysed by 7-cyano-7-deazaguanine reductase: Cpar_0550.

## Reaction sequence 2
1) GTP => Formamidopyrimidine nucleoside triphosphate. Reaction R00428 (Cpar_1293), as in step 1 of reaction sequence 1.
2) Formamidopyrimidine nucleoside triphosphate => 2,5-Diaminopyrimidine nucleoside triphosphate. Reaction R05046 (Cpar_1293), as in step 2 of reaction sequence 1.
3) 2,5-Diaminopyrimidine nucleoside triphosphate => 2,5-Diamino-6-(5'-triphosphoryl-3',4'-trihydroxy-2'-oxopentyl)-amino-4-oxopyrimidine. Reaction R05048 (Cpar_1293), as in step 3 of reaction sequence 1.
4) 2,5-Diamino-6-(5'-triphosphoryl-3',4'-trihydroxy-2'-oxopentyl)-amino-4-oxopyrimidine => 7,8-Dihydroneopterin 3'-triphosphate. Reaction R04639 (Cpar_1293), as in step 4 of reaction sequence 1.
5) 7,8-Dihydroneopterin 3'-triphosphate => 6-Pyruvoyltetrahydropterin. 7,8-Dihydroneopterin 3'-triphosphate <=> 6-Pyruvoyltetrahydropterin + Triphosphate (R04286, EC 4.2.3.12). Catalysed by 6-pyruvoyltetrahydropterin/6-carboxytetrahydropterin synthase: Cpar_1357, Cpar_1292.
6) 6-Pyruvoyltetrahydropterin => L-threo-Tetrahydrobiopterin. L-threo-Tetrahydrobiopterin + 2 NADP+ <=> 6-Pyruvoyltetrahydropterin + 2 NADPH + 2 H+ (R09990, EC 1.1.1.325). Catalysed by sepiapterin reductase: Cpar_0625.

## Reaction sequence 3 (genes listed for only part of it)
1) GTP => Formamidopyrimidine nucleoside triphosphate. Reaction R00428 (Cpar_1293), as in step 1 of reaction sequence 1.
2) Formamidopyrimidine nucleoside triphosphate => 2,5-Diaminopyrimidine nucleoside triphosphate. Reaction R05046 (Cpar_1293), as in step 2 of reaction sequence 1.
3) 2,5-Diaminopyrimidine nucleoside triphosphate => 2,5-Diamino-6-(5'-triphosphoryl-3',4'-trihydroxy-2'-oxopentyl)-amino-4-oxopyrimidine. Reaction R05048 (Cpar_1293), as in step 3 of reaction sequence 1.
4) 2,5-Diamino-6-(5'-triphosphoryl-3',4'-trihydroxy-2'-oxopentyl)-amino-4-oxopyrimidine => 7,8-Dihydroneopterin 3'-triphosphate. Reaction R04639 (Cpar_1293), as in step 4 of reaction sequence 1.
5) 7,8-Dihydroneopterin 3'-triphosphate => Dihydroneopterin phosphate. Reaction R04638. No gene is listed for this step.
6) Dihydroneopterin phosphate => 7,8-Dihydroneopterin. Reaction R04621. No gene is listed for this step.
7) 7,8-Dihydroneopterin => 6-(Hydroxymethyl)-7,8-dihydropterin. 7,8-Dihydroneopterin <=> Glycolaldehyde + 6-(Hydroxymethyl)-7,8-dihydropterin (R03504, EC 4.1.2.25). Catalysed by 7,8-dihydroneopterin aldolase/epimerase/oxygenase: Cpar_0275.
8) 6-(Hydroxymethyl)-7,8-dihydropterin => 6-Hydroxymethyl-7,8-dihydropterin diphosphate. ATP + 6-(Hydroxymethyl)-7,8-dihydropterin <=> AMP + 6-Hydroxymethyl-7,8-dihydropterin diphosphate (R03503, EC 2.7.6.3). Catalysed by 2-amino-4-hydroxy-6-hydroxymethyldihydropteridine diphosphokinase: Cpar_0274.
9) From the product of step 7: 6-(Hydroxymethyl)-7,8-dihydropterin => Dihydropteroate. 6-(Hydroxymethyl)-7,8-dihydropterin + 4-Aminobenzoate <=> Dihydropteroate + H2O (R03066, EC 2.5.1.15). Catalysed by dihydropteroate synthase: Cpar_0486.
10) From the product of step 8: 6-Hydroxymethyl-7,8-dihydropterin diphosphate => Dihydropteroate. 6-Hydroxymethyl-7,8-dihydropterin diphosphate + 4-Aminobenzoate <=> Diphosphate + Dihydropteroate (R03067, EC 2.5.1.15). Catalysed by dihydropteroate synthase: Cpar_0486.
11) Dihydropteroate => Dihydrofolate. ATP + Dihydropteroate + L-Glutamate <=> ADP + Orthophosphate + Dihydrofolate (R02237, EC 6.3.2.12, 6.3.2.17). Catalysed by dihydrofolate synthase / folylpolyglutamate synthase: Cpar_1771.
12) Dihydrofolate <=> Tetrahydrofolate. Reaction R00936 or R00939. No gene is listed for this step.

## Further reactions
GTP => 2,5-Diamino-6-(5-phospho-D-ribosylamino)pyrimidin-4(3H)-one. GTP + 4 H2O <=> Formate + 2,5-Diamino-6-(5-phospho-D-ribosylamino)pyrimidin-4(3H)-one + 2 Orthophosphate (R00425, EC 3.5.4.25). Catalysed by 3,4-dihydroxy 2-butanone 4-phosphate synthase / GTP cyclohydrolase II: Cpar_1519.
GTP => (8S)-3',8-Cyclo-7,8-dihydroguanosine 5'-triphosphate. GTP + S-Adenosyl-L-methionine + Reduced acceptor <=> (8S)-3',8-Cyclo-7,8-dihydroguanosine 5'-triphosphate + 5'-Deoxyadenosine + L-Methionine + Acceptor (R09394, EC 4.1.99.22). Catalysed by GTP 3',8-cyclase: Cpar_1349.
Adenylated molybdopterin => Molybdoenzyme molybdenum cofactor. Adenylated molybdopterin + Molybdate <=> Molybdoenzyme molybdenum cofactor + AMP + H2O (R09735, EC 2.10.1.1). Catalysed by molybdopterin molybdotransferase: Cpar_1347.
7,8-Dihydroneopterin => 7,8-Dihydroxanthopterin. 7,8-Dihydroneopterin + Oxygen <=> 7,8-Dihydroxanthopterin + Formate + Glycolaldehyde (R11037, EC 1.13.11.81). Catalysed by 7,8-dihydroneopterin aldolase/epimerase/oxygenase: Cpar_0275.
7,8-Dihydroneopterin <=> 7,8-Dihydromonapterin (R11073, EC 5.1.99.8). Catalysed by 7,8-dihydroneopterin aldolase/epimerase/oxygenase: Cpar_0275.
4-(beta-D-Ribofuranosyl)aniline 5'-phosphate + 6-Hydroxymethyl-7,8-dihydropterin diphosphate => N-[(7,8-Dihydropterin-6-yl)methyl]-4-(beta-D-ribofuranosyl)aniline 5'-phosphate. 6-Hydroxymethyl-7,8-dihydropterin diphosphate + 4-(beta-D-Ribofuranosyl)aniline 5'-phosphate <=> N-[(7,8-Dihydropterin-6-yl)methyl]-4-(beta-D-ribofuranosyl)aniline 5'-phosphate + Diphosphate (R10339, EC 2.5.1.105). Catalysed by 7,8-dihydropterin-6-yl-methyl-4-(beta-D-ribofuranosyl)aminobenzene 5'-phosphate synthase: Cpar_1856.
Tetrahydrofolate <=> THF-L-glutamate. ATP + Tetrahydrofolate + L-Glutamate <=> ADP + Orthophosphate + THF-L-glutamate (R00942, EC 6.3.2.17). Catalysed by dihydrofolate synthase / folylpolyglutamate synthase: Cpar_1771.
4a-Hydroxytetrahydrobiopterin => Dihydrobiopterin. 4a-Hydroxytetrahydrobiopterin <=> Dihydrobiopterin + H2O (R04734, EC 4.2.1.96). Catalysed by 4a-hydroxytetrahydrobiopterin dehydratase: Cpar_1693.
Molybdoenzyme molybdenum cofactor => Guanylyl molybdenum cofactor. Molybdoenzyme molybdenum cofactor + GTP <=> Guanylyl molybdenum cofactor + Diphosphate (R11581, EC 2.7.7.77). Catalysed by molybdenum cofactor guanylyltransferase: Cpar_1348.
Chorismate => 4-Amino-4-deoxychorismate. Chorismate + L-Glutamine <=> 4-Amino-4-deoxychorismate + L-Glutamate (R01716, EC 2.6.1.85). Catalysed by para-aminobenzoate synthetase / 4-amino-4-deoxychorismate lyase: Cpar_0480.
4-Amino-4-deoxychorismate => 4-Aminobenzoate. 4-Amino-4-deoxychorismate <=> 4-Aminobenzoate + Pyruvate (R05553, EC 4.1.3.38). Catalysed by para-aminobenzoate synthetase / 4-amino-4-deoxychorismate lyase: Cpar_0480.
THF-polyglutamate <=> THF-polyglutamate. ATP + THF-polyglutamate(n) + L-Glutamate <=> ADP + Orthophosphate + THF-polyglutamate(n+1) (R04241, EC 6.3.2.17). Catalysed by dihydrofolate synthase / folylpolyglutamate synthase: Cpar_1771.

This pathway is Folate biosynthesis - Chlorobaculum parvum.
KEGG pathway cpc00790
Class: Metabolism > Metabolism of cofactors and vitamins

## Modules complete in this genome
L-threo-Tetrahydrobiopterin biosynthesis, GTP => L-threo-BH4 (M00843)
PreQ1 biosynthesis, GTP => 7-Aminomethyl-7-deazaguanine (M00988)
